Organism: Minwuia thermotolerans. Proteins placed by automatic annotation (unreviewed entries).

Member: preQ1 synthase (EC 1.7.1.13). Genes: queF (CVT23_16815, A0A2M9FYS8)
  7-aminomethyl-7-carbaguanine + 2 NADP(+) = 7-cyano-7-carbaguanine + 2 NADPH + 3 H(+) [RHEA:13409]
Member: tRNA-guanosine(34) preQ1 transglycosylase (EC 2.4.2.29). Genes: tgt (CVT23_10295, A0A2M9G163)
  7-aminomethyl-7-carbaguanine + guanosine(34) in tRNA = 7-aminomethyl-7-carbaguanosine(34) in tRNA + guanine [RHEA:24104]
Member: S-adenosylmethionine:tRNA ribosyltransferase-isomerase (EC 2.4.99.17). Genes: queA (CVT23_10300, A0A2M9G148)
  7-aminomethyl-7-carbaguanosine(34) in tRNA + S-adenosyl-L-methionine = epoxyqueuosine(34) in tRNA + adenine + L-methionine + 2 H(+) [RHEA:32155]
Member: epoxyqueuosine reductase (EC 1.17.99.6). Genes: queG (CVT23_18505, A0A2M9FX42)
  epoxyqueuosine(34) in tRNA + AH2 = queuosine(34) in tRNA + A + H2O [RHEA:32159]

Pathway: tRNA-queuosine biosynthesis (trna modification) in Minwuia thermotolerans.
